Organism: Lacrimispora celerecrescens. Proteins placed by automatic annotation (unreviewed entries).

Sub-pathway: L-lactaldehyde and glycerone phosphate from L-fucose
Step 1 of 3: L-fucose isomerase (EC 5.3.1.25). Genes: fucI (IO98_20680, A0A084JFH8)
  L-fucose = L-fuculose [RHEA:17233]

Pathway: L-fucose degradation (carbohydrate degradation) in Lacrimispora celerecrescens.
